Organism: Solanum pennellii
Source: SpennelliiCyc enzyme list, placed on PMN pathways by enzyme name (computationally predicted pathway/genome database)

Reactions in order:
1. methylglyoxal + glutathione => (R)-S-lactoylglutathione (EC 4.4.1.5)
   enzyme: glyoxalase I, encoded by Sopen02g025340, Sopen02g026030, Sopen02g029120, Sopen08g020830, Sopen09g031000, Sopen11g027750, Sopen12g003270
   follows step 2
2. (R)-S-lactoylglutathione + H2O => H+ + glutathione + (R)-lactate (EC 3.1.2.6)
   enzyme: Hydroxyacylglutathione hydrolase, encoded by Sopen05g004860, Sopen06g014700, Sopen06g018370
3. a ubiquinone + (R)-lactate [in] => a ubiquinol + pyruvate [in] (EC 1.1.5.12; location: inner membrane (sensu Gram-negative Bacteria))
   enzyme: D-lactate dehydrogenase (quionone), encoded by Sopen11g020840, Sopen06g017800

Genes (12): Sopen02g025340, Sopen02g026030, Sopen02g029120, Sopen08g020830, Sopen09g031000, Sopen11g027750, Sopen12g003270, Sopen05g004860, Sopen06g014700, Sopen06g018370, Sopen11g020840, Sopen06g017800

The pathway described above is: methylglyoxal degradation I

Identifier: PWY-5386
Pathway class: Methylglyoxal Detoxification
Linked pathways: pyruvate -> pyruvate decarboxylation to acetyl CoA; methylglyoxal -> L-threonine degradation III (to methylglyoxal)
Evidence in the reference record: experimental

Summary (from the reference record of this pathway):
General Information: The glyoxalase system consists of two enzymes, lactoylglutathione lyase (glyoxalase I, EC 4.4.1.5) and hydroxyacylglutathione hydrolase (glyoxalase II, EC 3.1.2.6) that act coordinately to convert a variety of α-keto aldehydes into hydroxyacids in the presence of glutathione. Glyoxalase I, a Zn(II) or Ni(II) metalloprotein, is capable of forming (2-hydroxyacyl)-glutathione from a variety of α-ketoaldehydes in the presence of glutathione. These glutathione thiolesters are then hydrolyzed by glyoxalase II to form free hydroxyacids and simultaneously regenerate glutathione. The glyoxalase system has been found in all organisms studied to date; however, its exact role in the cell has still not been clearly defined. Although glyoxalase I and II can utilize a number of 2-oxoaldehydes, the primary physiological substrate of the glyoxalase system appears to be methylglyoxal (MG), a cytotoxic compound formed primarily as a byproduct of carbohydrate and lipid metabolism [PMID 2021650, 7213621, 8805566]. MG is both mutagenic and cytotoxic: it reacts with DNA to form modified guanylate residues and interstrand crosslinks; MG also reacts with proteins to form glycosylamine derivatives of arginine and lysine and hemithioacetals with cysteines. Therefore it has been postulated that one of the main roles of the glyoxalase system is the glutathione-based detoxification of MG.
